Uracil degradation via oxidative pathway in Spelaeicoccus albus

Class: Pyrimidine metabolism. Proteins placed by automatic annotation (unreviewed entries).

Sub-pathway: malonate and urea from uracil
Step 2 of 3: barbiturase (EC 3.5.2.1). Genes: BJY26_002866 (A0A7Z0D489)
  barbiturate + H2O = 3-oxo-3-ureidopropanoate [RHEA:18653]
